# Ascorbate and aldarate metabolism - Ktedonosporobacter rubrisoli
KEGG pathway kbs00053
Organism: Ktedonosporobacter rubrisoli (Prokaryotes > Bacteria > Chloroflexota > Ktedonosporobacter)
The steps and any description are KEGG's general ones. This genome's genes are matched to them by orthology.
Class: Metabolism > Carbohydrate metabolism

[Reactions]
UDP-glucose => UDP-glucuronate. UDP-glucose + H2O + 2 NAD+ <=> UDP-glucuronate + 2 NADH + 2 H+ (R00286, EC 1.1.1.22). Catalysed by UDPglucose 6-dehydrogenase: EPA93_13370.
L-Xylulose 5-phosphate => L-Ribulose 5-phosphate. L-Ribulose 5-phosphate <=> L-Xylulose 5-phosphate (R03244, EC 5.1.3.22). Catalysed by L-ribulose-5-phosphate 3-epimerase: EPA93_21765.
L-Ribulose 5-phosphate <=> D-Xylulose 5-phosphate (R05850, EC 5.1.3.4). Catalysed by L-ribulose-5-phosphate 4-epimerase: EPA93_10975, EPA93_06885.
L-Galactose => L-Galactono-1,4-lactone. L-Galactose + NAD+ <=> L-Galactono-1,4-lactone + NADH + H+ (R07675, EC 1.1.1.122). Catalysed by D-threo-aldose 1-dehydrogenase: EPA93_10245.
D-Glucuronolactone <=> D-Glucarate. D-Glucuronolactone + NAD+ + 2 H2O <=> D-Glucarate + NADH + H+ (R02957, EC 1.2.1.3). Catalysed by aldehyde dehydrogenase (NAD+): EPA93_42655.
2,5-Dioxopentanoate <=> 2-Oxoglutarate. 2,5-Dioxopentanoate + NADP+ + H2O <=> 2-Oxoglutarate + NADPH + H+ (R00264, EC 1.2.1.3). Catalysed by aldehyde dehydrogenase (NAD+): EPA93_42655.
2-Dehydro-3-deoxy-D-xylonate <=> 2,5-Dioxopentanoate. 2-Dehydro-3-deoxy-D-xylonate <=> 2,5-Dioxopentanoate + H2O (R09186, EC 4.2.1.141). Catalysed by 2-dehydro-3-deoxy-D-arabinonate dehydratase: EPA93_38865.
